Pyruvate oxidation in Candidatus Desulfofervidus auxilii HS1

Genome GCF_001577525.1 (Thermodesulfobacteriota); 5 of 10 orthologous groups present.

- PorA, Pyruvate:ferredoxin oxidoreductase or related 2-oxoacid:ferredoxin oxidoreductase, alpha subunit (COG0674; EC 1.2.7.1): HS1_RS06400 (WP_066062543.1, 382 aa), HS1_RS07865 (WP_066063328.1, 391 aa), HS1_RS11385 (WP_066065566.1, 363 aa)
  2 oxidized [2Fe-2S]-[ferredoxin] + pyruvate + CoA = 2 reduced [2Fe-2S]-[ferredoxin] + acetyl-CoA + CO2 + H(+)
- PorB, Pyruvate:ferredoxin oxidoreductase or related 2-oxoacid:ferredoxin oxidoreductase, beta subunit (COG1013; EC 1.2.7.1): HS1_RS07900 (WP_066063352.1, 323 aa), HS1_RS11390 (WP_066065569.1, 248 aa), HS1_RS13630 (WP_082757681.1, 489 aa)
  2 oxidized [2Fe-2S]-[ferredoxin] + pyruvate + CoA = 2 reduced [2Fe-2S]-[ferredoxin] + acetyl-CoA + CO2 + H(+)
- PorG, Pyruvate:ferredoxin oxidoreductase or related 2-oxoacid:ferredoxin oxidoreductase, gamma subunit (COG1014; EC 1.2.7.1): HS1_RS07890 (WP_066063346.1, 181 aa), HS1_RS11395 (WP_066065571.1, 177 aa), HS1_RS13630 (WP_082757681.1, 489 aa)
  2 oxidized [2Fe-2S]-[ferredoxin] + pyruvate + CoA = 2 reduced [2Fe-2S]-[ferredoxin] + acetyl-CoA + CO2 + H(+)
- PorD, Pyruvate:ferredoxin oxidoreductase or related 2-oxoacid:ferredoxin oxidoreductase, delta subunit (COG1144; EC 1.2.7.1): HS1_RS07895 (WP_066063349.1, 98 aa)
  2 oxidized [2Fe-2S]-[ferredoxin] + pyruvate + CoA = 2 reduced [2Fe-2S]-[ferredoxin] + acetyl-CoA + CO2 + H(+)
- PflD, Pyruvate-formate lyase (COG1882; EC 2.3.1.54): HS1_RS09035 (WP_066064214.1, 803 aa)
  formate + acetyl-CoA = pyruvate + CoA
Not found in this genome: AcoB (COG0022), AceF (COG0508), AcoA (COG1071), AceE (COG2609), PDC1 (COG3961)
